Protein homeostasis > autophagy > phagophore expansion > ATG8-phosphatidylethanolamine conjugation system > ATG8-maturation peptidase (ATG4)
Ananas comosus, MapMan bin assignment (PLAZA 5.0)

Identifier: 19.3.3.4.2
Parent bin: Protein homeostasis > autophagy > phagophore expansion > ATG8-phosphatidylethanolamine conjugation system

Genes assigned to this bin (2):
- LOC109713042 (cysteine protease ATG4B-like)
- Aco010286
